Purine metabolism - Spiroplasma apis
KEGG pathway sapi00230
Organism: Spiroplasma apis (Prokaryotes > Bacteria > Mycoplasmatota > Spiroplasma)
The steps and any description are KEGG's general ones. This genome's genes are matched to them by orthology.
Class: Metabolism > Nucleotide metabolism

Guanine ribonucleotide biosynthesis, IMP => GDP,GTP (module M00050, partly present):
Step 1: IMP => Xanthosine 5'-phosphate. IMP + NAD+ + H2O <=> Xanthosine 5'-phosphate + NADH + H+ (R01130, EC 1.1.1.205). Catalysed by IMP dehydrogenase: guaB (SAPIS_v1c01520).
Step 2: Xanthosine 5'-phosphate => GMP. ATP + Xanthosine 5'-phosphate + Ammonia <=> AMP + Diphosphate + GMP (R01230, EC 6.3.5.2). Catalysed by GMP synthase (glutamine-hydrolysing): guaA (SAPIS_v1c01510). Alternatively: ATP + Xanthosine 5'-phosphate + L-Glutamine + H2O <=> AMP + Diphosphate + GMP + L-Glutamate (R01231, EC 6.3.5.2). Catalysed by GMP synthase (glutamine-hydrolysing): guaA.
Step 3: GMP <=> GDP. ATP + GMP <=> ADP + GDP (R00332, EC 2.7.4.8). Catalysed by guanylate kinase: gmk (SAPIS_v1c08420).
Step 4: GDP <=> GTP. Reaction R00330. No gene is listed for this step.

Adenine ribonucleotide biosynthesis, IMP => ADP,ATP (module M00049, partly present):
Step 1: IMP => N6-(1,2-Dicarboxyethyl)-AMP. GTP + IMP + L-Aspartate <=> GDP + Orthophosphate + N6-(1,2-Dicarboxyethyl)-AMP (R01135, EC 6.3.4.4). Catalysed by adenylosuccinate synthase: purA (SAPIS_v1c09820).
Step 2: N6-(1,2-Dicarboxyethyl)-AMP => AMP. N6-(1,2-Dicarboxyethyl)-AMP <=> Fumarate + AMP (R01083, EC 4.3.2.2). Catalysed by adenylosuccinate lyase: purB (SAPIS_v1c09810).
Step 3: AMP <=> ADP. ATP + AMP <=> 2 ADP (R00127, EC 2.7.4.3). Catalysed by adenylate kinase: adk (SAPIS_v1c09080).
Step 4: ADP <=> ATP. Reaction R00331. No gene is listed for this step.

Further reactions:
1-(5'-Phosphoribosyl)-5-amino-4-(N-succinocarboxamide)-imidazole <=> 1-(5'-Phosphoribosyl)-5-amino-4-imidazolecarboxamide. 1-(5'-Phosphoribosyl)-5-amino-4-(N-succinocarboxamide)-imidazole <=> Fumarate + 1-(5'-Phosphoribosyl)-5-amino-4-imidazolecarboxamide (R04559, EC 4.3.2.2). Catalysed by adenylosuccinate lyase: purB.
Inosine <=> Hypoxanthine. Inosine + Orthophosphate <=> Hypoxanthine + alpha-D-Ribose 1-phosphate (R01863, EC 2.4.2.1). Catalysed by purine-nucleoside phosphorylase: deoD (SAPIS_v1c00860).
Guanosine <=> Guanine. Guanosine + Orthophosphate <=> Guanine + alpha-D-Ribose 1-phosphate (R02147, EC 2.4.2.1). Catalysed by purine-nucleoside phosphorylase: deoD.
D-Ribose 5-phosphate => 5-Phospho-alpha-D-ribose 1-diphosphate. ATP + D-Ribose 5-phosphate <=> AMP + 5-Phospho-alpha-D-ribose 1-diphosphate (R01049, EC 2.7.6.1). Catalysed by ribose-phosphate pyrophosphokinase: prs (SAPIS_v1c09840).
1-(5'-Phosphoribosyl)-5-amino-4-imidazolecarboxamide <=> 5-Amino-4-imidazolecarboxyamide. 1-(5'-Phosphoribosyl)-5-amino-4-imidazolecarboxamide + Diphosphate <=> 5-Amino-4-imidazolecarboxyamide + 5-Phospho-alpha-D-ribose 1-diphosphate (R04378, EC 2.4.2.7). Catalysed by adenine phosphoribosyltransferase: apt (SAPIS_v1c04180).
Hypoxanthine => IMP. IMP + Diphosphate <=> Hypoxanthine + 5-Phospho-alpha-D-ribose 1-diphosphate (R01132, EC 2.4.2.8). Catalysed by hypoxanthine phosphoribosyltransferase: hprT1 (SAPIS_v1c01800), hprT2 (SAPIS_v1c03830), hprT3 (SAPIS_v1c09800).
Adenine <=> Deoxyadenosine. Deoxyadenosine + Orthophosphate <=> Adenine + 2-Deoxy-D-ribose 1-phosphate (R02557, EC 2.4.2.1). Catalysed by purine-nucleoside phosphorylase: deoD.
dAMP <=> dADP. ATP + dAMP <=> ADP + dADP (R01547, EC 2.7.4.3). Catalysed by adenylate kinase: adk.
Deoxyinosine <=> Hypoxanthine. Deoxyinosine + Orthophosphate <=> Hypoxanthine + 2-Deoxy-D-ribose 1-phosphate (R02748, EC 2.4.2.1). Catalysed by purine-nucleoside phosphorylase: deoD.
AMP <=> Adenine. AMP + Diphosphate <=> Adenine + 5-Phospho-alpha-D-ribose 1-diphosphate (R00190, EC 2.4.2.7). Catalysed by adenine phosphoribosyltransferase: apt.
Adenosine <=> Adenine. Adenosine + Orthophosphate <=> Adenine + alpha-D-Ribose 1-phosphate (R01561, EC 2.4.2.1). Catalysed by purine-nucleoside phosphorylase: deoD.
Xanthine => Xanthosine 5'-phosphate. Xanthosine 5'-phosphate + Diphosphate <=> Xanthine + 5-Phospho-alpha-D-ribose 1-diphosphate (R02142, EC 2.4.2.8). Catalysed by hypoxanthine phosphoribosyltransferase: hprT1, hprT2, hprT3.
Xanthosine <=> Xanthine. Xanthosine + Orthophosphate <=> Xanthine + alpha-D-Ribose 1-phosphate (R02297, EC 2.4.2.1). Catalysed by purine-nucleoside phosphorylase: deoD.
Carbamoyl phosphate => HCO3- + Ammonia. ATP + Ammonia + HCO3- <=> ADP + Carbamoyl phosphate + H2O (R00150, EC 2.7.2.2). Catalysed by carbamate kinase: arcC (SAPIS_v1c02290).
ADP => dADP. dADP + Thioredoxin disulfide + H2O <=> Thioredoxin + ADP (R02017, EC 1.17.4.1). Catalysed by ribonucleoside-diphosphate reductase alpha chain: nrdE (SAPIS_v1c09300); ribonucleoside-diphosphate reductase beta chain: nrdF (SAPIS_v1c09320).
ATP => dATP. ATP + Formate <=> dATP + CO2 + H2O (R11634, EC 1.1.98.6). Catalysed by ribonucleoside-triphosphate reductase (formate): nrdD (SAPIS_v1c08080).
GMP => IMP. IMP + Ammonia + NADP+ <=> GMP + NADPH + H+ (R01134, EC 1.7.1.7). Catalysed by GMP reductase: guaC (SAPIS_v1c05340).
Guanine => GMP. GMP + Diphosphate <=> Guanine + 5-Phospho-alpha-D-ribose 1-diphosphate (R01229, EC 2.4.2.8). Catalysed by hypoxanthine phosphoribosyltransferase: hprT1, hprT2, hprT3.
GDP => dGDP. dGDP + Thioredoxin disulfide + H2O <=> GDP + Thioredoxin (R02019, EC 1.17.4.1). Catalysed by ribonucleoside-diphosphate reductase alpha chain: nrdE; ribonucleoside-diphosphate reductase beta chain: nrdF.
dGTP => dGMP. dGTP + H2O <=> dGMP + Diphosphate (R01855, EC 3.6.1.-). Catalysed by XTP/dITP diphosphohydrolase: rdgB (SAPIS_v1c04070).
dGMP <=> dGDP. ATP + dGMP <=> ADP + dGDP (R02090, EC 2.7.4.8). Catalysed by guanylate kinase: gmk.
N6-Succino-2-amino-2'-deoxyadenylate => dZMP. N6-Succino-2-amino-2'-deoxyadenylate <=> dZMP + Fumarate (R12851, EC 4.3.2.2). Catalysed by adenylosuccinate lyase: purB.
dZMP => dZDP. dZMP + ATP <=> dZDP + ADP (R12852, EC 2.7.4.8). Catalysed by guanylate kinase: gmk.
Deoxyguanosine <=> Guanine. Deoxyguanosine + Orthophosphate <=> Guanine + 2-Deoxy-D-ribose 1-phosphate (R01969, EC 2.4.2.1). Catalysed by purine-nucleoside phosphorylase: deoD.
GTP => Guanosine 3'-diphosphate 5'-triphosphate. ATP + GTP <=> AMP + Guanosine 3'-diphosphate 5'-triphosphate (R00429, EC 2.7.6.5). Catalysed by GTP diphosphokinase / guanosine-3',5'-bis(diphosphate) 3'-diphosphatase: relA (SAPIS_v1c04200).
Guanosine 3',5'-bis(diphosphate) <=> GDP. Guanosine 3',5'-bis(diphosphate) + H2O <=> GDP + Diphosphate (R00336, EC 3.1.7.2). Catalysed by GTP diphosphokinase / guanosine-3',5'-bis(diphosphate) 3'-diphosphatase: relA.
GTP => dGTP. GTP + Formate <=> dGTP + CO2 + H2O (R11633, EC 1.1.98.6). Catalysed by ribonucleoside-triphosphate reductase (formate): nrdD.
ITP => IMP. ITP + H2O <=> IMP + Diphosphate (R00720, EC 3.6.1.66). Catalysed by XTP/dITP diphosphohydrolase: rdgB.
alpha-D-Ribose 1-phosphate <=> D-Ribose 5-phosphate (R01057, EC 5.4.2.2). Catalysed by phosphoglucomutase: manB (SAPIS_v1c03230).
XTP => Xanthosine 5'-phosphate. XTP + H2O <=> Xanthosine 5'-phosphate + Diphosphate (R02720, EC 3.6.1.66). Catalysed by XTP/dITP diphosphohydrolase: rdgB.
dITP => 2'-Deoxyinosine 5'-phosphate. dITP + H2O <=> 2'-Deoxyinosine 5'-phosphate + Diphosphate (R03531, EC 3.6.1.66). Catalysed by XTP/dITP diphosphohydrolase: rdgB.
2',3'-Cyclic AMP => 3'-AMP. 2',3'-Cyclic AMP + H2O <=> 3'-AMP (R03537, EC 3.1.4.16). Catalysed by 2',3'-cyclic-nucleotide 2'-phosphodiesterase: ymdB (SAPIS_v1c08100).
2',3'-Cyclic GMP => Guanosine 3'-phosphate. 2',3'-Cyclic GMP + H2O <=> Guanosine 3'-phosphate (R05135, EC 3.1.4.16). Catalysed by 2',3'-cyclic-nucleotide 2'-phosphodiesterase: ymdB.

Modules complete in this genome:
PRPP biosynthesis, ribose-5P => PRPP (M00005)
